EMBL GEMs Lactobacillus paralimentarius DSM 13961 JCM 10707: Glycine, serine, alanine, and threonine metabolism
Organism: Lactobacillus paralimentarius DSM 13961 JCM 10707
3 reactions and 1 gene.
The model file names no subsystems; reactions are grouped by the subsystem or pathway that their identifiers have in BiGG, VMH, KEGG or MetaCyc, so a group may be only a fragment of its pathway.

1. HSDx, EC 1.1.1.3
   L-Homoserine + NAD+ ⇌ L-Aspartate 4-semialdehyde + H+ + NADH  (cytosol)

2. L-allo-Threonine Aldolase (THRA2i), EC 4.1.2.5
   L-Allo-threonine → Acetaldehyde + Glycine  (cytosol)
   Genes: WP_034543912.1

3. Threonine aldolase (THRAi), EC 4.1.2.5
   L-Threonine → Acetaldehyde + Glycine  (cytosol)
   Genes: WP_034543912.1